Transport in Bipolaris sorokiniana (part 2 of 2)
Subsystem of Bipolaris_sorokiniana_carvefungi (JorgeAEP/JorgeEspejel_MasterThesis), a genome-scale metabolic model of Bipolaris sorokiniana. It holds 457 reactions and 6 genes.
The model file names no subsystems; reactions are grouped by the subsystem or pathway that their identifiers have in BiGG, VMH, KEGG or MetaCyc, so a group may be only a fragment of its pathway.

234. sphingomyelin export (UF03068_TCE)
   sphingomyelin 26 [cytosol] <=> sphingomyelin 26 [extracellular]

235. sphingomyelin export (UF03069_TCE)
   sphingomyelin 24 [cytosol] <=> sphingomyelin 24 [extracellular]

236. ceramide C (C24) export (UF03070_TCE)
   ceramide D (C24) [cytosol] <=> ceramide D (C24) [extracellular]

237. ceramide C (C26) export (UF03071_TCE)
   ceramide D (C26) [cytosol] <=> ceramide D (C26) [extracellular]

238. acyl-CoA transport to peroxisome (UF03074_TCX)
   icosanoyl-CoA(4-) [cytosol] + ATP(4-) [cytosol] + 2 H2O [cytosol] => arachidate [peroxisome] + ADP(3-) [cytosol] + coenzyme A(4-) [peroxisome] + phosphate [cytosol] + 2 H+ [cytosol]

239. acyl-CoA transport to peroxisome (UF03075_TCX)
   behenoyl-CoA(4-) [cytosol] + ATP(4-) [cytosol] + 2 H2O [cytosol] => behenate [peroxisome] + ADP(3-) [cytosol] + coenzyme A(4-) [peroxisome] + phosphate [cytosol] + 2 H+ [cytosol]

240. acyl-CoA transport to peroxisome (UF03083_TCX)
   tetracosanoyl-CoA [cytosol] + ATP(4-) [cytosol] + 2 H2O [cytosol] => lignocerate [peroxisome] + ADP(3-) [cytosol] + coenzyme A(4-) [peroxisome] + phosphate [cytosol] + 2 H+ [cytosol]

241. acyl-CoA transport to peroxisome (UF03085_TCM)
   (9Z)-tetradecenoyl-CoA [cytosol] + ATP(4-) [cytosol] + 2 H2O [cytosol] => (9Z)-myristoleate [mitochondrion] + ADP(3-) [cytosol] + coenzyme A(4-) [mitochondrion] + phosphate [cytosol] + 2 H+ [cytosol]

242. acyl-CoA transport to peroxisome (UF03085_TCX)
   (9Z)-tetradecenoyl-CoA [cytosol] + ATP(4-) [cytosol] + 2 H2O [cytosol] => (9Z)-myristoleate [peroxisome] + ADP(3-) [cytosol] + coenzyme A(4-) [peroxisome] + phosphate [cytosol] + 2 H+ [cytosol]

243. acyl-CoA transport to peroxisome (UF03094_TCM)
   (10E)-heptadecenoyl-CoA [cytosol] + ATP(4-) [cytosol] + 2 H2O [cytosol] => (10E)-heptadecenoate [mitochondrion] + ADP(3-) [cytosol] + coenzyme A(4-) [mitochondrion] + phosphate [cytosol] + 2 H+ [cytosol]

244. acyl-CoA transport to peroxisome (UF03094_TCX)
   (10E)-heptadecenoyl-CoA [cytosol] + ATP(4-) [cytosol] + 2 H2O [cytosol] => (10E)-heptadecenoate [peroxisome] + ADP(3-) [cytosol] + coenzyme A(4-) [peroxisome] + phosphate [cytosol] + 2 H+ [cytosol]

245. acyl-CoA transport to mitochondria (UF03099_TCM)
   heptadecanoyl-CoA [cytosol] + ATP(4-) [cytosol] + 2 H2O [cytosol] => heptadecanoate [mitochondrion] + ADP(3-) [cytosol] + coenzyme A(4-) [mitochondrion] + phosphate [cytosol] + 2 H+ [cytosol]

246. acyl-CoA transport to peroxisome (UF03099_TCX)
   heptadecanoyl-CoA [cytosol] + ATP(4-) [cytosol] + 2 H2O [cytosol] => heptadecanoate [peroxisome] + ADP(3-) [cytosol] + coenzyme A(4-) [peroxisome] + phosphate [cytosol] + 2 H+ [cytosol]

247. salicyl alcohol export (UF03107_TCE)
   salicyl alcohol [extracellular] <=> salicyl alcohol [cytosol]

248. (2-hydroxyphenyl)acetate export (UF03108_TCE)
   (2-hydroxyphenyl)acetate [cytosol] + H+ [cytosol] <=> (2-hydroxyphenyl)acetate [extracellular] + H+ [extracellular]

249. 2-Methylbutanal export_1_0_0_1_0_1_0_0_1_0_1_0_0_1_0_1_0_0_1_0_1_0_0_1_0 (UF03110_TCE)
   2-Methylbutanal [cytosol] <=> 2-methylbutanal [extracellular]

250. 2-methylbutan-1-ol export_1_0_0_1_0_1_0_0_1_0_1_0_0_1_0_1_0_0_1_0_1_0_0_1_0 (UF03111_TCE)
   2-methylbutan-1-ol [cytosol] <=> 2-methylbutan-1-ol [extracellular]

251. 2-methylpropanal export (UF03112_TCE)
   2-methylpropanal [cytosol] <=> 2-methylpropanal [extracellular]

252. 3.4-dihydroxybenzoate export (UF03118_TCE)
   3,4-dihydroxybenzoate [extracellular] <=> 3,4-dihydroxybenzoate [cytosol]

253. 3.4-dihydroxybenzoate transport (UF03118_TCM)
   3,4-dihydroxybenzoate [cytosol] <=> 3,4-dihydroxybenzoate [mitochondrion]

254. 3.4-dimethoxy cinnamic acid export (UF03121_TCE)
   3,4-dimethoxy cinnamic acid [cytosol] <=> 3,4-dimethoxy cinnamic acid [extracellular]

255. 3-Carboxy-3-hydroxy-4-methylpentanoate export_1_0_0_1_0_1_0_0_1_0_1_0_0_1_0_1_0_0_1_0_1_0_0_1_0 (UF03122_TCE)
   3-carboxy-3-hydroxy-4-methylpentanoate [cytosol] <=> 3-carboxy-3-hydroxy-4-methylpentanoate [extracellular]

256. 3-hydroxybenzoate export (UF03125_TCE)
   3-hydroxybenzoate [extracellular] <=> 3-hydroxybenzoate [cytosol]

257. (S)-3-methyl-2-oxopentanoate export (UF03131_TCE)
   (S)-3-methyl-2-oxopentanoate [extracellular] <=> (S)-3-methyl-2-oxopentanoate [cytosol]

258. (S)-3-methyl-2-oxopentanoate transport (UF03131_TCM)
   (S)-3-methyl-2-oxopentanoate [cytosol] <=> (S)-3-methyl-2-oxopentanoate [mitochondrion]

259. 3-methylthiopropanal export (UF03132_TCE)
   3-methylthiopropanal [cytosol] <=> 3-methylthiopropanal [extracellular]

260. 4-aminobenzoate export (UF03138_TCE)
   4-aminobenzoate [cytosol] <=> 4-aminobenzoate [extracellular]

261. 4-ethylphenol export (UF03139_TCE)
   4-ethylphenol [extracellular] <=> 4-ethylphenol [cytosol]

262. 4-Hydroxybenzoate export (UF03142_TCE)
   4-hydroxybenzoate [extracellular] <=> 4-hydroxybenzoate [cytosol]

263. 4-Hydroxybenzoate transport (UF03142_TCM)
   4-hydroxybenzoate [cytosol] <=> 4-hydroxybenzoate [mitochondrion]

264. 5aop_e export (UF03147_TCE)
   5-amino-4-oxopentanoate [cytosol] <=> 5-amino-4-oxopentanoate [extracellular]

265. 8-amino-7-oxononanoic acid zwitterion export (UF03148_TCE)
   8-amino-7-oxononanoic acid zwitterion [extracellular] + H+ [extracellular] <=> 8-amino-7-oxononanoic acid zwitterion [cytosol] + H+ [cytosol]

266. D-arabinitol export (UF03149_TCE)
   D-arabinitol [extracellular] <=> D-arabinitol [cytosol]

267. L-arabinitol export (UF03150_TCE)
   L-arabinitol [extracellular] <=> L-arabinitol [cytosol]

268. acetamide export (UF03157_TCE)
   acetamide [cytosol] <=> acetamide [extracellular]

269. Acetate export (UF03160_TCE)
   acetate [cytosol] <=> acetate [extracellular]

270. (R)-Acetoin export (UF03161_TCE)
   (R)-acetoin [cytosol] <=> (R)-acetoin [extracellular]

271. gamma-Amino-gamma-cyanobutanoate export (UF03163_TCE)
   gamma-Amino-gamma-cyanobutanoate [extracellular] <=> gamma-amino-gamma-cyanobutanoate [cytosol]

272. Adenine export_1_0_0_1_0_1_0_0_1_0_1_0_0_1_0_1_0_0_1_0_1_0_0_1_0 (UF03164_TCE)
   adenine [extracellular] + H+ [extracellular] <=> adenine [cytosol] + H+ [cytosol]

273. Adenosine export (UF03165_TCE)
   adenosine [extracellular] + H+ [extracellular] <=> adenosine [cytosol] + H+ [cytosol]

274. 2-oxoglutarate(2-) export (UF03173_TCE)
   2-oxoglutarate [extracellular] + H+ [extracellular] <=> 2-oxoglutarate [cytosol] + H+ [cytosol]

275. L-alanine zwitterion export (UF03175_TCE)
   L-alanine zwitterion [extracellular] + H+ [extracellular] <=> L-alanine zwitterion [cytosol] + H+ [cytosol]

276. hexadecane export (UF03183_TCE)
   hexadecane [extracellular] <=> hexadecane [cytosol]

277. urea-1-carboxylate export (UF03186_TCE)
   urea-1-carboxylate [extracellular] <=> urea-1-carboxylate [cytosol]

278. allantoin export (UF03187_TCE)
   allantoin [cytosol] <=> allantoin [extracellular]

279. S-adenosyl-L-methionine zwitterion export (UF03189_TCE)
   S-adenosyl-L-methionine zwitterion [extracellular] + H+ [extracellular] <=> S-adenosyl-L-methionine zwitterion [cytosol] + H+ [cytosol]

280. S-adenosyl-L-methionine zwitterion transport (UF03190_TCM)
   S-adenosyl-L-methionine zwitterion [cytosol] <=> S-adenosyl-L-methionine zwitterion [mitochondrion]

281. alpha-aminopropionitrile export (UF03191_TCE)
   alpha-aminopropionitrile [extracellular] <=> alpha-aminopropionitrile [cytosol]

282. arbutin export (UF03194_TCE)
   arbutin [extracellular] <=> arbutin [cytosol]

283. L-argininium(1+) export (UF03195_TCE)
   L-argininium [extracellular] + H+ [extracellular] <=> L-argininium [cytosol] + H+ [cytosol]

284. L-asparagine zwitterion export (UF03196_TCE)
   L-asparagine zwitterion [extracellular] + H+ [extracellular] <=> L-asparagine zwitterion [cytosol] + H+ [cytosol]

285. L-aspartate(1-) export (UF03199_TCE)
   L-aspartate [extracellular] + 2 H+ [extracellular] <=> L-aspartate [cytosol] + 2 H+ [cytosol]

286. L-glutamate(1-) transport (UF03198_TCM)
   L-aspartate [mitochondrion] + L-glutamate [cytosol] <=> L-aspartate [cytosol] + L-glutamate [mitochondrion]

287. L-glutamate(1-) transport (UF03292_TCM)
   L-glutamate [cytosol] <=> L-glutamate [mitochondrion]

288. beta-alanine zwitterion export (UF03201_TCE)
   beta-alanine zwitterion [extracellular] + H+ [extracellular] <=> beta-alanine zwitterion [cytosol] + H+ [cytosol]

289. betaine aldehyde export_1_1_1_1_0_1_1_1_1_0_1_1_1_1_0_1_1_1_1_0_1_1_1_1_0 (UF03202_TCE)
   betaine aldehyde [extracellular] <=> betaine aldehyde [cytosol]

290. biotin export (UF03205_TCE)
   biotinate [extracellular] + H+ [extracellular] <=> biotinate [cytosol] + H+ [cytosol]

291. biotin transport (UF02997_TCM)
   biotinate [cytosol] <=> biotinate [mitochondrion]

292. butyrate export (UF03206_TCE)
   butyrate [cytosol] + H+ [cytosol] <=> butyrate [extracellular] + H+ [extracellular]

293. benzoate(1-) export (UF03209_TCE)
   benzoate(1-) [extracellular] <=> benzoate(1-) [cytosol]

294. catechol export (UF03210_TCE)
   Catechol [extracellular] <=> Catechol [cytosol]

295. chitin export (UF03212_TCE)
   Chitin monomer [extracellular] <=> Chitin monomer [cytosol]

296. choline export (UF03216_TCE)
   choline [extracellular] <=> choline [cytosol]

297. L-citrulline zwitterion export (UF03218_TCE)
   L-citrulline zwitterion [cytosol] <=> L-citrulline zwitterion [extracellular]

298. CMP(2-) export (UF03223_TCE)
   CMP(2-) [extracellular] + H+ [extracellular] <=> CMP(2-) [cytosol] + H+ [cytosol]

299. 2'-deoxyadenosine export (UF03236_TCE)
   2'-deoxyadenosine [extracellular] + H+ [extracellular] <=> 2'-deoxyadenosine [cytosol] + H+ [cytosol]

300. D-alanine zwitterion export (UF03237_TCE)
   D-alanine zwitterion [extracellular] + H+ [extracellular] <=> D-alanine zwitterion [cytosol] + H+ [cytosol]

301. D-alanine zwitterion transport (UF03045_TCX)
   D-alanine zwitterion [cytosol] <=> D-alanine zwitterion [peroxisome]

302. 7.8-diaminononanoate cation export (UF03238_TCE)
   7,8-diaminononanoate cation [extracellular] + H+ [extracellular] <=> 7,8-diaminononanoate cation [cytosol] + H+ [cytosol]

303. 2'-deoxycytidine export (UF03239_TCE)
   2'-deoxycytidine [extracellular] + H+ [extracellular] <=> 2'-deoxycytidine [cytosol] + H+ [cytosol]

304. Dihydroxyacetone export (UF03241_TCE)
   dihydroxyacetone [cytosol] <=> dihydroxyacetone [extracellular]

305. 2'-deoxyinosine export (UF03243_TCE)
   2'-deoxyinosine [extracellular] + H+ [extracellular] <=> 2'-deoxyinosine [cytosol] + H+ [cytosol]

306. (R)-lactate export (UF03245_TCE)
   H+ [extracellular] + (R)-lactate [extracellular] <=> H+ [cytosol] + (R)-lactate [cytosol]

307. (R)-lactate transport (UF03245_TCM)
   H+ [cytosol] + (R)-lactate [cytosol] <=> H+ [mitochondrion] + (R)-lactate [mitochondrion]

308. N-dimethylethanolamine export (UF03248_TCE)
   N,N-dimethylethanolamine [extracellular] <=> N,N-dimethylethanolamine [cytosol]

309. N.N-dimethylglycine zwitterion export (UF03249_TCE)
   N,N-dimethylglycine zwitterion [extracellular] <=> N,N-dimethylglycine zwitterion [cytosol]

310. dTMP(2-) export (UF03251_TCE)
   dTMP(2-) [cytosol] <=> dTMP(2-) [extracellular]

311. dTTP(4-) export (UF03252_TCE)
   dTTP(4-) [extracellular] <=> dTTP(4-) [cytosol]

312. 2'-deoxyuridine export (UF03253_TCE)
   2'-deoxyuridine [extracellular] + H+ [extracellular] <=> 2'-deoxyuridine [cytosol] + H+ [cytosol]

313. ethanolaminium(1+) export (UF03261_TCE)
   ethanolaminium(1+) [cytosol] <=> ethanolaminium(1+) [extracellular]

314. Formate export (UF03271_TCE)
   formate [extracellular] <=> formate [cytosol]

315. Formate transport_1_1_1_1_1_0_0_0_0_0_0_0_0_0_0_0_0_0_0_0_0_0_0_0_0 (UF03271_TCR)
   formate [cytosol] <=> formate [endoplasmic reticulum]

316. Formate transport_0_0_0_1_0 (UF03271_TCM)
   formate [mitochondrion] <=> formate [cytosol]

317. formamide export (UF03274_TCE)
   formamide [cytosol] <=> formamide [extracellular]

318. D-galactopyranose export (UF03281_TCE)
   D-galactopyranose [extracellular] <=> D-galactopyranose [cytosol]

319. D-glucosamine(1+) export (UF03284_TCE)
   D-glucosamine(1+) [extracellular] <=> D-glucosamine(1+) [cytosol]

320. Glycolaldehyde export (UF03286_TCE)
   glycolaldehyde [extracellular] <=> glycolaldehyde [cytosol]

321. D-gluconate export (UF03287_TCE)
   D-gluconate [cytosol] + H+ [cytosol] <=> D-gluconate [extracellular] + H+ [extracellular]

322. L-glutamine zwitterion export (UF03290_TCE)
   L-glutamine zwitterion [extracellular] + H+ [extracellular] <=> L-glutamine zwitterion [cytosol] + H+ [cytosol]

323. L-glutamate(1-) export (UF03291_TCE)
   L-glutamate [extracellular] + 2 H+ [extracellular] <=> L-glutamate [cytosol] + 2 H+ [cytosol]

324. Glyoxylate export (UF03294_TCE)
   glyoxylate [cytosol] + H+ [cytosol] <=> glyoxylate [extracellular] + H+ [extracellular]

325. glycogen export (UF03299_TCE)
   Glycogen C6H10O5 [extracellular] <=> Glycogen C6H10O5 [cytosol]

326. D-glycerate export (UF03300_TCE)
   D-glycerate [cytosol] <=> D-glycerate [extracellular]

327. Glycerol export (UF03302_TCE)
   glycerol [cytosol] <=> glycerol [extracellular]

328. glycine zwitterion export (UF03303_TCE)
   glycine zwitterion [extracellular] + H+ [extracellular] <=> glycine zwitterion [cytosol] + H+ [cytosol]

329. glycine zwitterion transport (UF03304_TCM)
   glycine zwitterion [cytosol] <=> glycine zwitterion [mitochondrion]

330. Guanosine export (UF03306_TCE)
   guanosine [extracellular] + H+ [extracellular] <=> guanosine [cytosol] + H+ [cytosol]

331. Oxidized glutathione export (UF03307_TCE)
   oxidized glutathione [extracellular] <=> oxidized glutathione [cytosol]

332. Guanine export (UF03310_TCE)
   guanine [extracellular] + H+ [extracellular] <=> guanine [cytosol] + H+ [cytosol]

333. L-histidine zwitterion export (UF03320_TCE)
   H+ [extracellular] + L-histidine zwitterion [extracellular] <=> H+ [cytosol] + L-histidine zwitterion [cytosol]

334. 5-hydroxymethylfurfural export (UF03321_TCE)
   5-hydroxymethylfurfural [extracellular] <=> 5-hydroxymethylfurfural [cytosol]

335. D-Ribulose export (UF03323_TCE)
   D-ribulose [extracellular] <=> D-ribulose [cytosol]

336. Hydroquinone export (UF03325_TCE)
   H+ [extracellular] + hydroquinone [extracellular] <=> H+ [cytosol] + hydroquinone [cytosol]

337. Hypoxanthine export (UF03327_TCE)
   H+ [extracellular] + hypoxanthine [extracellular] <=> H+ [cytosol] + hypoxanthine [cytosol]

338. Indole-3-acetamide export (UF03328_TCE)
   indole-3-acetamide [extracellular] <=> Indole-3-acetamide [cytosol]

339. isobutanol export (UF03332_TCE)
   isobutanol [cytosol] <=> isobutanol [extracellular]

340. indol-3-ylacetaldehyde export (UF03335_TCE)
   indol-3-ylacetaldehyde [cytosol] <=> indol-3-ylacetaldehyde [extracellular]

341. L-iditol export (UF03336_TCE)
   L-iditol [extracellular] <=> L-iditol [cytosol]

342. L-isoleucine zwitterion export (UF03338_TCE)
   L-isoleucine zwitterion [extracellular] + H+ [extracellular] <=> H+ [cytosol] + L-isoleucine zwitterion [cytosol]

343. Indole-3-acetate export (UF03340_TCE)
   H+ [cytosol] + indole-3-acetate [cytosol] <=> H+ [extracellular] + indole-3-acetate [extracellular]

344. Inosine export (UF03343_TCE)
   H+ [extracellular] + inosine [extracellular] <=> H+ [cytosol] + inosine [cytosol]

345. myo-Inositol export (UF03344_TCE)
   myo-inositol [extracellular] <=> myo-Inositol [cytosol]

346. alpha-lactose export (UF03348_TCE)
   H+ [extracellular] + alpha-lactose [extracellular] <=> H+ [cytosol] + alpha-lactose [cytosol]

347. L-leucine zwitterion export (UF03350_TCE)
   L-leucine zwitterion [extracellular] + H+ [extracellular] <=> H+ [cytosol] + L-leucine zwitterion [cytosol]

348. (S)-lactate export (UF03352_TCE)
   H+ [extracellular] + (S)-lactate [extracellular] <=> H+ [cytosol] + (S)-lactate [cytosol]

349. L-lysinium(1+) export (UF03353_TCE)
   H+ [extracellular] + L-lysinium [extracellular] <=> H+ [cytosol] + L-lysinium [cytosol]

350. Maltotriose export (UF03356_TCE)
   maltotriose [extracellular] <=> maltotriose [cytosol]

351. Methanol export (UF03363_TCE)
   methanol [extracellular] <=> methanol [cytosol]

352. Methanol transport (UF03363_TCX)
   methanol [cytosol] => methanol [peroxisome]

353. N-methylethanolamine export (UF03364_TCE)
   N-methylethanolamine [extracellular] <=> N-methylethanolamine [cytosol]

354. methionol export (UF03365_TCE)
   methionol [cytosol] <=> methionol [extracellular]

355. methylammonium export (UF03367_TCE)
   H+ [extracellular] + methylammonium [extracellular] <=> H+ [cytosol] + methylammonium [cytosol]

356. (S)-methylmalonate semialdehyde(1-) export (UF03368_TCE)
   (S)-methylmalonate semialdehyde [extracellular] <=> (S)-methylmalonate semialdehyde [cytosol]

357. (S)-Methylmalonate semialdehyde transport (UF03368_TCM)
   (S)-methylmalonate semialdehyde [cytosol] <=> (S)-methylmalonate semialdehyde [mitochondrion]

358. Malonate semialdehyde(1-) export (UF03371_TCE)
   malonate semialdehyde [extracellular] <=> malonate semialdehyde [cytosol]

359. Nicotinate export (UF03373_TCE)
   nicotinate [extracellular] <=> nicotinate [cytosol]

360. nitrite export (UF03374_TCE)
   nitrite [extracellular] <=> nitrite [cytosol]

361. Ammonium transport (UF03376_TCX)
   ammonium [cytosol] <=> ammonium [peroxisome]

362. nitrate export (UF03378_TCE)
   nitrate [extracellular] <=> nitrate [cytosol]

363. oxaloacetate(2-) export (UF03384_TCE)
   H+ [cytosol] + oxaloacetate(2-) [cytosol] <=> H+ [extracellular] + oxaloacetate(2-) [extracellular]

364. Orotate export (UF03388_TCE)
   H+ [cytosol] + orotate [cytosol] <=> H+ [extracellular] + orotate [extracellular]

365. 2-phenylacetamide export (UF03392_TCE)
   2-phenylacetamide [extracellular] <=> 2-phenylacetamide [cytosol]

366. cellobiose transport (UF03397_TCE)
   cellobiose [extracellular] <=> cellobiose [cytosol]

367. (S)-3-Hydroxyisobutyrate transport (UF03398_TCM)
   (S)-3-hydroxyisobutyrate [mitochondrion] <=> (S)-3-hydroxyisobutyrate [cytosol]

368. (S)-3-Hydroxyisobutyrate transport (UF03398_TCE)
   (S)-3-hydroxyisobutyrate [cytosol] <=> (S)-3-hydroxyisobutyrate [extracellular]

369. O-propanoylcarnitine transport (UF03403_TCX)
   O-propanoylcarnitine [peroxisome] => O-propanoylcarnitine [cytosol]

370. phosphonatoenolpyruvate export (UF03406_TCE)
   H+ [extracellular] + phosphonatoenolpyruvate [extracellular] <=> H+ [cytosol] + phosphonatoenolpyruvate [cytosol]

371. phenol export (UF03410_TCE)
   Phenol [extracellular] <=> Phenol [cytosol]

372. L-phenylalanine zwitterion export (UF03411_TCE)
   H+ [extracellular] + L-phenylalanine zwitterion [extracellular] <=> H+ [cytosol] + L-phenylalanine zwitterion [cytosol]

373. keto-phenylpyruvate export (UF03412_TCE)
   H+ [extracellular] + keto-phenylpyruvate [extracellular] <=> H+ [cytosol] + keto-phenylpyruvate [cytosol]

374. (R)-pantothenate export (UF03417_TCE)
   H+ [extracellular] + (R)-pantothenate [extracellular] <=> H+ [cytosol] + (R)-pantothenate [cytosol]

375. Pyridoxine export (UF03427_TCE)
   H+ [extracellular] + pyridoxine [extracellular] <=> H+ [cytosol] + pyridoxine [cytosol]

376. Pyridoxal export (UF03428_TCE)
   H+ [extracellular] + pyridoxal [extracellular] <=> H+ [cytosol] + pyridoxal [cytosol]

377. Pyruvate export (UF03432_TCE)
   H+ [cytosol] + pyruvate [cytosol] <=> H+ [extracellular] + pyruvate [extracellular]

378. L-homoserine zwitterion export (UF03435_TCE)
   H+ [cytosol] + L-homoserine zwitterion [cytosol] <=> H+ [extracellular] + L-homoserine zwitterion [extracellular]

379. L-rhamnonate export (UF03444_TCE)
   L-rhamnonate [extracellular] <=> L-rhamnonate [cytosol]

380. riboflavin(1-) export (UF03445_TCE)
   H+ [extracellular] + riboflavin(1-) [extracellular] <=> H+ [cytosol] + riboflavin(1-) [cytosol]

381. D-Ribose export (UF03446_TCE)
   D-ribose [extracellular] <=> D-ribose [cytosol]

382. L-rhamnose export (UF03447_TCE)
   L-rhamnose [cytosol] <=> L-rhamnose [extracellular]

383. N-Ribosylnicotinamide export (UF03448_TCE)
   N-ribosylnicotinamide [extracellular] <=> N-ribosylnicotinamide [cytosol]

384. Salicin export (UF03449_TCE)
   salicin [extracellular] <=> salicin [cytosol]

385. L-serine zwitterion export (UF03453_TCE)
   L-serine zwitterion [extracellular] + H+ [extracellular] <=> H+ [cytosol] + L-serine zwitterion [cytosol]

386. L-serine zwitterion transport (UF03454_TCM)
   L-serine zwitterion [cytosol] <=> L-serine zwitterion [mitochondrion]

387. Geranylgeranyl diphosphate export (UF03564_TCE)
   geranylgeranyl diphosphate(3-) [cytosol] <=> geranylgeranyl diphosphate(3-) [extracellular]

388. spermine export (UF03461_TCE)
   H+ [cytosol] + spermine(4+) [extracellular] <=> H+ [extracellular] + spermine(4+) [cytosol]

389. Sucrose export (UF03468_TCE)
   sucrose [extracellular] => sucrose [cytosol]

390. succinicate semialdehyde(1-) export (UF03470_TCE)
   succinicate semialdehyde(1-) [extracellular] <=> succinicate semialdehyde(1-) [cytosol]

391. succinicate semialdehyde(1-) transport (UF03470_TCM)
   succinicate semialdehyde(1-) [cytosol] <=> succinicate semialdehyde(1-) [mitochondrion]

392. taurine zwitterion export (UF03472_TCE)
   taurine zwitterion [cytosol] <=> taurine zwitterion [extracellular]

393. hydrogen transport (UF03474_TCX)
   H+ [cytosol] <=> H+ [peroxisome]

394. thiamine(1+) export (UF03477_TCE)
   thiamine(1+) [extracellular] <=> thiamine(1+) [cytosol]

395. L-threonine zwitterion export (UF03478_TCE)
   L-threonine zwitterion [extracellular] + H+ [extracellular] <=> H+ [cytosol] + L-threonine zwitterion [cytosol]

396. L-tryptophan zwitterion export (UF03485_TCE)
   H+ [extracellular] + L-tryptophan zwitterion [extracellular] <=> H+ [cytosol] + L-tryptophan zwitterion [cytosol]

397. UMP(2-) export (UF03489_TCE)
   H+ [extracellular] + UMP(2-) [extracellular] <=> H+ [cytosol] + UMP(2-) [cytosol]

398. UTP(4-) transport_0 (UF03494_TCM)
   2 H+ [cytosol] + UMP(2-) [mitochondrion] + UTP(4-) [cytosol] <=> 2 H+ [mitochondrion] + UMP(2-) [cytosol] + UTP(4-) [mitochondrion]

399. Uracil export (UF03490_TCE)
   H+ [extracellular] + Uracil [extracellular] <=> H+ [cytosol] + uracil [cytosol]

400. urea export (UF03492_TCE)
   Urea [extracellular] <=> Urea [cytosol]

401. Uridine export (UF03493_TCE)
   H+ [extracellular] + uridine [extracellular] <=> H+ [cytosol] + uridine [cytosol]

402. L-valine zwitterion export (UF03496_TCE)
   L-valine zwitterion [extracellular] <=> L-valine zwitterion [cytosol]

403. vanillate export (UF03497_TCE)
   vanillate [extracellular] <=> vanillate [cytosol]

404. vanillate transport (UF03497_TCM)
   vanillate [cytosol] <=> vanillate [mitochondrion]

405. vinylcathecol export (UF03500_TCE)
   vinylcatechol [cytosol] <=> vinylcatechol [extracellular]

406. D-Xylose export (UF03503_TCE)
   D-xylose [extracellular] <=> D-xylose [cytosol]

407. D-Xylulose export (UF03505_TCE)
   D-xylulose [extracellular] <=> D-xylulose [cytosol]

408. L-Xylulose export (UF03506_TCE)
   L-xylulose [extracellular] <=> L-xylulose [cytosol]

409. (R)-mevalonate export (UF03509_TCE)
   (R)-mevalonate [cytosol] => (R)-mevalonate [extracellular]

410. O-phosphonato-L-serine export (UF03512_TCE)
   O-phosphonato-L-serine [cytosol] => O-phosphonato-L-serine [extracellular]

411. GMP(2-) export_1_1_1_0_1_1_1_1_0_1_1_1_1_0_1_1_1_1_0_1_1_1_1_0_1 (UF03515_TCE)
   GMP(2-) [cytosol] => GMP(2-) [extracellular]

412. alpha-D-glucosamine 6-phosphate export (UF03518_TCE)
   alpha-D-glucosamine 6-phosphate [cytosol] => alpha-D-glucosamine 6-phosphate [extracellular]

413. carbamoyl phosphate(2-) export (UF03519_TCE)
   carbamoyl phosphate(2-) [cytosol] => carbamoyl phosphate(2-) [extracellular]

414. alpha-D-glucose 1-phosphate(2-) export (UF03521_TCE)
   alpha-D-glucose 1-phosphate(2-) [cytosol] => alpha-D-glucose 1-phosphate(2-) [extracellular]

415. alpha-D-glucose 6-phosphate(2-) export (UF03522_TCE)
   alpha-D-glucose 6-phosphate(2-) [cytosol] => alpha-D-glucose 6-phosphate(2-) [extracellular]

416. alpha-D-mannose 1-phosphate(2-) export (UF03523_TCE)
   alpha-D-mannose 1-phosphate(2-) [cytosol] => alpha-D-mannose 1-phosphate(2-) [extracellular]

417. alpha-D-mannose 6-phosphate(2-) export (UF03524_TCE)
   alpha-D-mannose 6-phosphate(2-) [cytosol] => alpha-D-mannose 6-phosphate(2-) [extracellular]

418. 4-Coumarate export (UF03565_TCE)
   trans-4-coumarate(1-) [cytosol] <=> trans-4-coumarate(1-) [extracellular]

419. tetrahydropteroyl di-L-glutamate export_0_1_1_1_1_0_1_1_1_1_0_1_1_1_1_1_1_1_1_1_0_1_1_1_1 (UF03033_TCE)
   tetrahydropteroyl di-L-glutamate [cytosol] <=> tetrahydropteroyl di-L-glutamate [extracellular]

420. L-proline zwitterion export_0_1_1_1_1_0_1_1_1_1_0_1_1_1_1_0_1_1_1_1_0_1_1_1_1 (UF03423_TCE)
   L-proline zwitterion [extracellular] + H+ [extracellular] <=> H+ [cytosol] + L-proline zwitterion [cytosol]

421. L-proline zwitterion transport (UF03424_TCM)
   L-proline zwitterion [cytosol] <=> L-proline zwitterion [mitochondrion]

422. heme O export_0_1_1_0_1_0_1_1_0_1_0_1_1_0_1_0_1_1_0 (UF03020_TCE)
   heme O [cytosol] <=> heme O [extracellular]

423. L-tyrosine zwitterion export_0_1_1_0_1_0_1_1_0_1_0_1_1_0_1_0_1_1_0_1_0_1_1_0_1 (UF03488_TCE)
   L-tyrosine zwitterion [extracellular] + H+ [extracellular] <=> H+ [cytosol] + L-tyrosine zwitterion [cytosol]

424. heme O transport_0_1_1_0_1_0_1_1_0_1_0_1_1_0_1_0_1_1_0 (UF03020_TCM)
   heme O [cytosol] <=> heme O [mitochondrion]

425. L-cysteine zwitterion export_0_1_1_1_1_0_1_1_1_1_0_1_1_1_1_0_1_1_1_1_0_1_1_1_1 (UF03233_TCE)
   L-cysteine zwitterion [extracellular] + H+ [extracellular] <=> L-cysteine zwitterion [cytosol] + H+ [cytosol]

426. adenosine 3'.5'-bismonophosphate(4-) export_0_1_1_1_1_0_1_1_1_1_0_1_1_1_1_0_1_1_1_1_0_1_1_1_1 (UF03395_TCE)
   adenosine 3',5'-bismonophosphate(4-) [extracellular] <=> adenosine 3',5'-bismonophosphate(4-) [cytosol]

427. adenosine 3'.5'-bismonophosphate(4-) transport (UF03395_TCM)
   adenosine 3',5'-bismonophosphate(4-) [cytosol] <=> adenosine 3',5'-bismonophosphate(4-) [mitochondrion]

428. (9Z)-octadecenoate export_0_1_1_1_1_0_1_1_1_1_0_1_1_1_1_0_1_1_1_1_0_1_1_1_1 (UF02973_TCE)
   (9Z)-oleate [cytosol] <=> (9Z)-oleate [extracellular]

429. 9H-xanthine export_0_1_1_1_1_0_1_1_1_1_0_1_1_1_1_0_1_1_1_1_0_1_1_1_1 (UF03501_TCE)
   H+ [extracellular] + 9H-xanthine [extracellular] <=> H+ [cytosol] + 9H-xanthine [cytosol]

430. L-cystathionine dizwitterion export_0_1_1_1_1_0_1_1_1_1_0_1_1_1_1_0_1_1_1_1_0_1_1_1_1 (UF03234_TCE)
   L-cystathionine dizwitterion [extracellular] <=> L-cystathionine dizwitterion [cytosol]

431. sarcosine zwitterion export_0_1_1_1_1_0_1_1_1_1_0_1_1_1_1_0_1_1_1_1_0_1_1_1_1 (UF03450_TCE)
   sarcosine zwitterion [extracellular] <=> sarcosine zwitterion [cytosol]

432. Cytidine export_0_1_1_1_1_0_1_1_1_1_0_1_1_1_1_0_1_1_1_1_0_1_1_1_1 (UF03235_TCE)
   cytidine [extracellular] + H+ [extracellular] <=> cytidine [cytosol] + H+ [cytosol]

433. L-rhamnono-1.4-lactone export_0_1_1_1_1_0_1_1_1_1_0_1_1_1_1_0_1_1_1_1_0_1_1_1_1 (UF03443_TCE)
   L-rhamnono-1,4-lactone [extracellular] <=> L-rhamnono-1,4-lactone [cytosol]

434. cerotate export_0_1_1_1_1_0_1_1_1_1_0_1_1_1_1_0_1_1_1_1_0_1_1_1_1 (UF02988_TCE)
   cerotate [cytosol] <=> cerotate [extracellular]

435. linoleate export_0_1_1_1_1_0_1_1_1_1_0_1_1_1_1_0_1_1_1_1_0_1_1_1_1 (UF02981_TCE)
   (9Z,12Z)-linoleate [cytosol] <=> (9Z,12Z)-linoleate [extracellular]

436. 4-aminobutanoate export_0_1_1_1_1_0_1_1_1_1_0_1_1_1_1_0_1_1_1_1_0_1_1_1_1 (UF03151_TCE)
   4-aminobutanoate [extracellular] + H+ [extracellular] <=> 4-aminobutanoate [cytosol] + H+ [cytosol]

437. 4-aminobutanoate transport (UF03137_TCM)
   4-aminobutanoate [cytosol] <=> 4-aminobutanoate [mitochondrion]

438. sn-Glycero-3-phosphocholine export_0_1_1_1_1_0_1_1_1_1_0_1_1_1_1_0_1_1_1_1_0_1_1_1_1 (UF03279_TCE)
   sn-glycero-3-phosphocholine [extracellular] <=> sn-glycero-3-phosphocholine [cytosol]

439. Maltose export_0_1_1_0_1_0_1_1_0_1_0_1_1_0_1_0_1_1_0_1_0_1_1_0_1 (UF03355_TCE)
   maltose [extracellular] + H+ [extracellular] <=> H+ [cytosol] + maltose [cytosol]

440. L-methionine zwitterion export_0_1_1_1_1_0_1_1_1_1_0_1_1_1_1_0_1_1_1_1_0_1_1_1_1 (UF03366_TCE)
   L-methionine zwitterion [extracellular] + H+ [extracellular] <=> H+ [cytosol] + L-methionine zwitterion [cytosol]

441. L-methionine zwitterion transport (UF02999_TCM)
   L-methionine zwitterion [cytosol] <=> L-methionine zwitterion [mitochondrion]

442. Xylitol export_0_1_1_1_1_0_1_1_1_1_0_1_1_1_1_0_1_1_1_1_0_1_1_1_1 (UF03504_TCE)
   xylitol [extracellular] <=> xylitol [cytosol]

443. allantoate export_0_1_1_0_1_0_1_1_0_1_0_1_1_0_1_0_1_1_0_1_0_1_1_0_1 (UF03188_TCE)
   allantoate [extracellular] <=> allantoate [cytosol]

444. Acetaldehyde export_0_1_1_1_0_0_1_1_1_0_0_1_1_1_0_0_1_1_1_0_0_1_1_1_0 (UF03155_TCE)
   acetaldehyde [cytosol] <=> acetaldehyde [extracellular]

445. water transport_0 (UF03314_TCX)
   H2O [peroxisome] <=> H2O [cytosol]

446. Sulfite export_0_1_1_0_1_0_1_1_0_1_0_1_1_0_1_0_1_1_0_1_0_1_1_0_1 (UF03455_TCE)
   sulfite [cytosol] <=> sulfite [extracellular]

447. torulene export_0_1_1_0_1_0_1_1_0_1_0_1_1_0_1_0_1_1_0_1_0_1_1_0_1 (UF03001_TCE)
   torulene [cytosol] <=> torulene [extracellular]

448. 4-(1-hydroxyethyl)phenol export_0_0_0_1_0_0_0_0_1_0_0_0_0_1_0_0_0_0_1_0_0_0_0_1_0 (UF03144_TCE)
   4-(1-hydroxyethyl)phenol [extracellular] <=> 4-(1-hydroxyethyl)phenol [cytosol]

449. 4'-hydroxyacetophenone export_0_0_0_1_0_0_0_0_1_0_0_0_0_1_0_0_0_0_1_0_0_0_0_1_0 (UF03140_TCE)
   4'-hydroxyacetophenone [extracellular] <=> 4'-hydroxyacetophenone [cytosol]

450. Sucrose export_0_0_0_1_0_0_0_0_1_0_0_0_0_1_0_0_0_0_1_0_0_0_0_1_0 (UF03467_TCE)
   H+ [extracellular] + sucrose [extracellular] => H+ [cytosol] + sucrose [cytosol]

451. 14-demethyllanosterol transport_0_0_0_0_0 (UF03531_TCR)
   14-demethyllanosterol [endoplasmic reticulum] <=> 14-demethyllanosterol [cytosol]

452. CMP(2-) transport_0_0_0_0_0_1_1_1_1_1_0_0_0_0_0_0_0_0_0_0_0_0_0_0_0 (UF03232_TCM)
   CMP(2-) [mitochondrion] + CTP(4-) [cytosol] + 2 H+ [cytosol] => CMP(2-) [cytosol] + CTP(4-) [mitochondrion] + 2 H+ [mitochondrion]

453. D-Mannose Inositol Phosphate export_0_0_0_0_0_1_1_1_1_1_0_0_0_0_0_0_0_0_0_0_0_0_0_0_0 (UF03039_TCE)
   D-mannose inositol phosphate 1 [cytosol] <=> D-mannose inositol phosphate 1 [extracellular]

454. acyl-CoA transport_0_0_0_0_0_0_0_0_0_0_1_1_1_1_1_1_1_1_1_1_0_0_0_0_0 (UF03062_TCM)
   acyl-CoA [cytosol] <=> acyl-CoA [mitochondrion]

455. acyl-CoA transport to peroxisome_0_0_0_0_0_0_0_0_0_0_0_0_0_0_0_0_0_0_0_0 (UF03081_TCX)
   myristoyl-CoA(4-) [cytosol] + ATP(4-) [cytosol] + 2 H2O [cytosol] => tetradecanoate [peroxisome] + ADP(3-) [cytosol] + coenzyme A(4-) [peroxisome] + phosphate [cytosol] + 2 H+ [cytosol]

456. D-Mannitol export (UF03369_TCE)
   H+ [extracellular] + D-mannitol [extracellular] <=> H+ [cytosol] + D-mannitol [cytosol]

457. D-Mannitol export (UF03370_TCE)
   D-mannitol [cytosol] <=> D-mannitol [extracellular]